A KEGG organism pathway
Organism: Ruminococcus bovis (Prokaryotes > Bacteria > Clostridia > Ruminococcus)
Derived from the reference map by orthology, which does not show that the pathway is active here.

[Interactions and regulation (reference wiring, genes placed by orthology)]
ptsP activates E5Z56_00390 [ptsH]/E5Z56_06170 [ptsH] by phosphorylation.
E5Z56_00390 [ptsH]/E5Z56_06170 [ptsH] activates E5Z56_00385 [fruA] by phosphorylation.
pfkB is linked to beta-D-Fructose 1,6-bisphosphate (relation type not given).

[Genes]
ptsP (E5Z56_00395): phosphoenolpyruvate--protein phosphotransferase [K08483; EC 2.7.3.9]
E5Z56_00390: HPr family phosphocarrier protein [K02784]
E5Z56_06170: HPr family phosphocarrier protein [K02784]
E5Z56_00385: PTS fructose transporter subunit IIC [K02770; EC 2.7.1.202]
pfkB (E5Z56_00380): 1-phosphofructokinase [K00882; EC 2.7.1.56]

This pathway is Phosphotransferase system (PTS) - Ruminococcus bovis.
KEGG pathway ruj02060
Class: Environmental Information Processing > Membrane transport
